Protoheme biosynthesis in Lutibacter oceani

Class: Porphyrin-containing compound metabolism. Proteins placed by automatic annotation (unreviewed entries).

Sub-pathway: protoheme from protoporphyrin-IX
Step 1 of 1: protoporphyrin ferrochelatase (EC 4.98.1.1); coproporphyrin ferrochelatase (EC 4.99.1.9). Genes: hemH (BX611_1853, A0A3D9RYU4)
  heme b + 2 H(+) = protoporphyrin IX + Fe(2+) [RHEA:22584]
  Fe-coproporphyrin III + 2 H(+) = coproporphyrin III + Fe(2+) [RHEA:49572]
